Non-phosphorylated Entner-Doudoroff pathway in Ignavibacteriales bacterium

Genome GCA_015709675.1 (Other_Bacteria); 2 of 11 orthologous groups present.

- Gad, Gluconate dehydratase (COG4948; EC 4.2.1.39): HRU80_02170 (QOJ27734.1, 378 aa), HRU80_07295 (QOJ28693.1, 344 aa), HRU80_09765 (QOJ29156.1, 377 aa)
- GarK, Glycerate 2-kinase (COG1929; EC 2.7.1.165): HRU80_11705 (QOJ29501.1, 372 aa)
Not found in this genome: Gdh (COG1063), Gld (COG2303), Gnl (COG3386), GntK (COG3265), GntF (COG1070), CutA (COG1529), CutB (COG1319), CutC (COG2080), GckA (COG2379)
